Organism: Mus musculus
Source: Rat Genome Database disease ontology annotations
Evidence codes: ISO sequence orthology

Genes annotated directly (2):
- Ddx3x (DEAD box helicase 3, X-linked): ISO from OMIM; ISO from ClinVar PMID:17576681
- Nphp1 (nephronophthisis 1 (juvenile) homolog (human)): ISO from ClinVar PMID:24746959

Disease: syndromic X-linked intellectual developmental disorder, Snijders Blok type
A syndromic X-linked intellectual disability characterized by mildly to severely impaired intellectual development with variable other features including brain abnormalities, microcephaly, hypotonia, movement disorder and/or spasticity, ventricular enlargement, hypoplasia, and behavioral problems that has material basis in heterozygous or hemizygous mutation in the DDX3X gene on Xp11. It occurs predominantly in females.
Identifier: DOID:0070777
Synonyms: DDX3X-RELATED CONDITION; DDX3X-RELATED DISORDERS; DDX3X-RELATED NEURODEVELOPMENTAL DISORDER; DDX3X-RELATED X-LINKED INTELLECTUAL DISABILITY; INTELLECTUAL DEVELOPMENTAL DISORDER, X-LINKED, SYNDROMIC, SNIJDERS BLOK TYPE; INTELLECTUAL DISABILITY, X-LINKED 102
Parent terms: is a syndromic X-linked intellectual disability
